Nitrogen metabolism in Roseomonas gilardii U14 5
Subsystem of EMBL GEMs Roseomonas gilardii U14 5, a genome-scale metabolic model of Roseomonas gilardii U14 5. It holds 10 reactions and 10 genes.
The model file names no subsystems; reactions are grouped by the subsystem or pathway that their identifiers have in BiGG, VMH, KEGG or MetaCyc, so a group may be only a fragment of its pathway.

1. Allantoinase (ALLTN), EC 3.5.2.5
   Allantoin + H2O -> Allantoate + H+  (cytosol)
   Genes: WP_075797685.1 or WP_075798390.1

2. Cyanate aminohydrolase (CYNTAH), EC 4.2.1.104
   Cyanate + 3 H+ + Bicarbonate -> 2 CO2 + Ammonium  (cytosol)
   Genes: WP_075799282.1

3. L-glutamate ferredoxin oxidoreductase (GLMS_syn), EC 1.4.7.1
   2-Oxoglutarate + L-Glutamine + 2 H+ + 2 Reduced ferredoxin -> 2 L-Glutamate + 2 Oxidized ferredoxin  (cytosol)
   Genes: WP_075799918.1

4. GLYCL 2 (GLYCL_2), EC 2.1.2.10
   CO2 + 5,10-Methylenetetrahydrofolate + NADH + Ammonium -> Glycine + NAD+ + 5,6,7,8-Tetrahydrofolate  (cytosol)
   Genes: WP_075800087.1

5. Carboxylic acid dissociation (H2CO3D)
   CO2 + H2O <-> Carbonic acid  (cytosol)
   Genes: WP_075797560.1 or WP_075798490.1

6. Nitric oxide dioxygenase (NODOx), EC 1.14.12.17
   NADH + 2 Nitric oxide + 2 O2 -> H+ + NAD+ + 2 Nitrate  (cytosol)
   Genes: WP_075800098.1

7. Ferredoxin-nitrate reductase (NAR_syn), EC 1.7.7.2
   2 H+ + Nitrate + 2 Reduced ferredoxin -> H2O + Nitrite + 2 Oxidized ferredoxin  (cytosol)
   Genes: WP_075797449.1

8. Ferredoxin-Nitrite Reductase (NOR_syn), EC 1.7.7.1
   8 H+ + Nitrite + 6 Reduced ferredoxin -> 2 H2O + Ammonium + 6 Oxidized ferredoxin  (cytosol)
   Genes: WP_075797451.1

9. Nitric oxide dioxygenase (NODOy), EC 1.14.12.17
   NADPH + 2 Nitric oxide + 2 O2 -> H+ + NADP+ + 2 Nitrate  (cytosol)
   Genes: WP_075800098.1

10. Ureidoglycolate hydrolase (UGLYCH), EC 3.5.3.19
   2 H+ + H2O + (-)-Ureidoglycolate -> CO2 + Glyoxylate + 2 Ammonium  (cytosol)

Genes: WP_075797685.1, WP_075798390.1, WP_075799282.1, WP_075799918.1, WP_075800087.1, WP_075797560.1, WP_075798490.1, WP_075797449.1, WP_075800098.1, WP_075797451.1